Organism: Tautonia sociabilis. Proteins placed by automatic annotation (unreviewed entries).

Sub-pathway: phenylpyruvate from prephenate
Step 1 of 1: prephenate dehydratase (EC 4.2.1.51); chorismate mutase (EC 5.4.99.5). Genes: pheA (TsocGM_04330, A0A432MPR7)
  prephenate + H(+) = 3-phenylpyruvate + CO2 + H2O [RHEA:21648]
  chorismate = prephenate [RHEA:13897]

Pathway: L-phenylalanine biosynthesis (amino-acid biosynthesis) in Tautonia sociabilis.
